galactolipid biosynthesis I

Organism: Oropetium thomaeum
Source: OthomaeumCyc enzyme list, placed on PMN pathways by enzyme name (computationally predicted pathway/genome database)

Reactions in order:
1. UDP-α-D-galactose + a 1,2-diacyl-sn-glycerol => a 1,2-diacyl-3-O-(β-D-galactopyranosyl)-sn-glycerol + UDP + H+ (EC 2.4.1.46; 2.4.1.46-RXN)
   enzyme: monogalactosyldiacylglycerol synthase, encoded by Oropetium_20150105_25519, Oropetium_20150105_05856, Oropetium_20150105_04541
2. 2 1,2-diacyl-3-O-(β-D-galactopyranosyl)-sn-glycerol => a 1,2-diacyl-sn-glycerol + a 1,2-diacyl-3-O-[β-D-galactosyl-(1→6)-β-D-galactosyl]-sn-glycerol (EC 2.4.1.184; RXN-1226)
   no enzyme is linked to this step in the database
3. a 1,2-diacyl-3-O-(β-D-galactopyranosyl)-sn-glycerol + a 1,2-diacyl-3-O-[β-D-galactosyl-(1→6)-β-D-galactosyl]-sn-glycerol => a trigalactosyldiacylglycerol + a 1,2-diacyl-sn-glycerol (EC 2.4.1.184; RXN-9721)
   no enzyme is linked to this step in the database
4. a 1,2-diacyl-3-O-(β-D-galactopyranosyl)-sn-glycerol + a trigalactosyldiacylglycerol => a tetragalactosyldiacylglycerol + a 1,2-diacyl-sn-glycerol (EC 2.4.1.184; RXN-16635)
   no enzyme is linked to this step in the database
5. UDP-α-D-galactose + a 1,2-diacyl-3-O-(β-D-galactopyranosyl)-sn-glycerol => an α,β-digalactosyldiacylglycerol + UDP + H+ (EC 2.4.1.241; RXN-1225)
   enzyme: digalactosyldiacylglycerol synthase, encoded by Oropetium_20150105_00502, Oropetium_20150105_00821, Oropetium_20150105_11380, Oropetium_20150105_08642, Oropetium_20150105_14989
   follows step 1

Genes (8): Oropetium_20150105_25519, Oropetium_20150105_05856, Oropetium_20150105_04541, Oropetium_20150105_00502, Oropetium_20150105_00821, Oropetium_20150105_11380, Oropetium_20150105_08642, Oropetium_20150105_14989

Identifier: PWY-401
Synonyms: galactosylglyceride biosynthesis I; glycosylglyceride biosynthesis
Pathway class: Glycolipid Biosynthesis
Evidence in the reference record: computational

Summary (from the reference record of this pathway):
General Info Phosphoglycerides (phospholipids) are major membrane lipids found in nature which have phosphate as their hydrophilic heads. In contrast, the plant plastid (including chloroplast) membrane only has phosphoglycerides as a minor constituent. Instead, glycosylglycerides (glycolipids) are the main membrane lipids, which have sugars as their hydrophilic heads. There are three important glycosylglycerides: monogalactosyldiacylglycerol (MGDG), digalactosyldiacylglycerol (DGDG), and sulfoquinovosyldiacylglycerol (SQDG, see sulfolipid biosynthesis). Both MGDG and DGDG have galactose as the sugar group and are also known as galactolipids. SQDG has sulfoquinovose as the sugar group and is thus known as sulfolipid. All these glycosylglycerides are synthesized within the chloroplast using diacylglycerol (DAG) as the substrate. In plants, DAG and DAG-derived glycosylglycerides are classified as either prokaryotic or eukaryotic. The prokaryotic pathway uses fatty acids synthesized de novo in plastids. Because of the substrate specificity of plastid acyltransferases, the DAG pool made from the prokaryotic pathway has 16-carbon fatty acids at the sn-2 position of glycerol backbone, and 18-carbon at the sn-1 position. The C18/C16 structure is similar to that of cyanobacteria glycerolipids and is called prokaryotic. In the eukaryotic pathway, fatty acids synthesized in plastids are exported to cytosol, and are used in endoplasmic reticulum for the synthesis of DAG. Because of the substrate specificity of ER isozyme acyltransferases, the DAG pool is highly enriched with 18-carbon fatty acids at sn-1 and sn-2 positions. The C18/C18 structure is only found in eukaryotic lipids, and is thus called eukaryotic. About this pathway In Arabidopsis, MGD1 and DGD1 are responsible for the bulk of MGDG and DGDG biosynthesis, respectively. MGD2, MGD3 and DGD2 are of conditional importance in glycolipid biosynthesis when the plants are under phosphate deprivation. In addition to MGDG and DGDG, under certain circumstances, plants can synthesize higher galactosylated forms of galactoglycerolipids by a galactolipid:galactolipid galactosyltransferase (GGGT). The GGGT activity is not detectable in plants under normal growth conditions. Since GGGT activity also generates a DAG molecule, by providing DAG, it is postulated to be involved in remodeling of MGDG or triacylglycerol biosynthesis in extreme conditions.
